Folate Metabolism in Granulicella pectinivorans DSM 21001
Subsystem of EMBL GEMs Granulicella pectinivorans DSM 21001, a genome-scale metabolic model of Granulicella pectinivorans DSM 21001. It holds 8 reactions and 5 genes.
The model file names no subsystems; reactions are grouped by the subsystem or pathway that their identifiers have in BiGG, VMH, KEGG or MetaCyc, so a group may be only a fragment of its pathway.

1. Glycolaldehyde dehydrogenase, EC 1.2.1.21
   Glycolaldehyde + H2O + NAD+ => Glycolate + 2 H+ + NADH  (cytosol)

2. Methylenetetrahydrofolate dehydrogenase (NADP), EC 1.5.1.5
   5,10-Methylenetetrahydrofolate + NADP+ <=> 5,10-Methenyltetrahydrofolate + NADPH  (cytosol)
   Genes: WP_089837057.1

3. Methenyltetrahydrofolate cyclohydrolase, EC 3.5.4.9
   H2O + 5,10-Methenyltetrahydrofolate <=> 10-Formyltetrahydrofolate + H+  (cytosol)
   Genes: WP_089837057.1

4. Formyltetrahydrofolate deformylase, EC 3.5.1.10
   10-Formyltetrahydrofolate + H2O => Formate + H+ + 5,6,7,8-Tetrahydrofolate  (cytosol)
   Genes: WP_089843598.1

5. Formate-tetrahydrofolate ligase, EC 6.3.4.3
   ATP + Formate + 5,6,7,8-Tetrahydrofolate => 10-Formyltetrahydrofolate + ADP + Phosphate  (cytosol)
   Genes: WP_089837057.1

6. Tetrahydrofolate aminomethyltransferase, EC 2.1.2.10
   H2O + 5,10-Methenyltetrahydrofolate => 5-Formyltetrahydrofolate + H+  (cytosol)
   Genes: WP_089836708.1

7. 5-Formyltetrahydrofolate, EC 2.1.2.5
   5-Formyltetrahydrofolate + L-Glutamate + H+ => 5,6,7,8-Tetrahydrofolate + N-Formyl-L-glutamate  (cytosol)
   Genes: WP_089841175.1

8. 5 10 methylenetetrahydrofolatereductase  NADPH, EC 1.5.1.20
   2 H+ + 5,10-Methylenetetrahydrofolate + NADPH => 5-Methyltetrahydrofolate + NADP+  (cytosol)
   Genes: WP_089841715.1